Bacterial chemotaxis - Sulfurihydrogenibium azorense
KEGG pathway saf02030
Organism: Sulfurihydrogenibium azorense (Prokaryotes > Bacteria > Aquificota > Sulfurihydrogenibium)
The steps and any description are KEGG's general ones. This genome's genes are matched to them by orthology.
Class: Cellular Processes > Cell motility

Chemotaxis is the process by which cells sense chemical gradients in their environment and then move towards more favorable conditions. In chemotaxis, events at the receptors control autophosphorylation of the CheA histidine kinase, and the phosphohistidine is the substrate for the response regulator CheY, which catalyzes the transfer of the phosphoryl group to a conserved aspartate. The resulting CheY-P can interact with the switch mechanism in the motor. This interaction causes a change in behavior, such as in direction or speed of rotation of flagella.

Interactions and regulation (reference wiring, genes placed by orthology):
SULAZ_1316 [mcp] activates the complex of SULAZ_1324 [cheW] + SULAZ_1323 [cheA].
SULAZ_1323 [cheA] activates SULAZ_1327 [cheY] and SULAZ_1321 [cheV] by phosphorylation.
SULAZ_1327 [cheY] acts indirectly on the complex of SULAZ_1330 [fliN]/SULAZ_1352 [fliN] + fliM + fliG.
The complex of SULAZ_1330 [fliN]/SULAZ_1352 [fliN] + fliM + fliG acts indirectly on the complex of SULAZ_1362 [motA] + SULAZ_1361 [motB].
SULAZ_1330 [fliN]/SULAZ_1352 [fliN] inhibits SULAZ_1327 [cheY] by dephosphorylation.

Genes:
SULAZ_1316: cache domain family protein [K03406]
SULAZ_1323: chemotaxis protein CheA [K03407; EC 2.7.13.3]
SULAZ_1324: purine-binding chemotaxis protein CheW [K03408]
SULAZ_1327: CheY chemotaxis protein [K03413]
SULAZ_1321: chemotactic response regulator CheV [K03415]
fliG (SULAZ_1328): flagellar motor switch protein FliG [K02410]
fliM (SULAZ_1329): flagellar motor switch protein FliM [K02416]
SULAZ_1330: flagellar motor switch protein FliN [K02417]
SULAZ_1352: flagellar motor switch protein FliN/FliY [K02417]
SULAZ_1362: chemotaxis protein MotA (Motility protein A) [K02556]
SULAZ_1361: chemotaxis protein MotB (Motility protein B) [K02557]

Compounds on the reference map, across all species:
L-Aspartate; Dipeptide; D-Ribose; D-Galactose; Maltose; Serine

Related pathways:
Flagellar assembly
